Protein biosynthesis > ribosome biogenesis > rRNA biosynthesis > rRNA transcription > rDNA transcriptional regulator (NOF1)
Selaginella moellendorffii, MapMan bin assignment (PLAZA 5.0)

Identifier: 17.1.1.1.2
Parent bin: Protein biosynthesis > ribosome biogenesis > rRNA biosynthesis > rRNA transcription

Genes assigned to this bin (2):
- SMO174G0270
- SMO296G0020
